MapMan bin: RNA biosynthesis > DNA-dependent RNA polymerase complexes > RNA polymerase V complex > subunit NRPE4
Species: Glycine max
Database: MapMan bin assignment (MapMan store resource 533)
Identifier: 15.1.5.4
Parent bin: RNA biosynthesis > DNA-dependent RNA polymerase complexes > RNA polymerase V complex

Genes assigned to this bin (2):
- LOC100775535 (DNA-directed RNA polymerases IV and V subunit 4)
- LOC100809792 (DNA-directed RNA polymerases IV and V subunit 4)
